A KEGG organism pathway
Organism: Acidovorax temperans (Prokaryotes > Bacteria > Betaproteobacteria > Acidovorax)
Projected from a reference pathway through KEGG orthologs, so not all of it need apply to this organism.

[Reactions]
(3S,6R)-6-Isopropenyl-3-methyl-2-oxo-oxepanone => (5R)-6-Hydroxy-5-isopropenyl-2-methylhexanoate. (3S,6R)-6-Isopropenyl-3-methyl-2-oxo-oxepanone + H2O <=> (5R)-6-Hydroxy-5-isopropenyl-2-methylhexanoate (R06391, EC 3.1.1.83). Catalysed by epsilon-lactone hydrolase: PQV96_11840.
(4R,7R)-4-Isopropenyl-7-methyl-2-oxo-oxepanone => (3R)-6-Hydroxy-3-isopropenyl-heptanoate. (4R,7R)-4-Isopropenyl-7-methyl-2-oxo-oxepanone + H2O <=> (3R)-6-Hydroxy-3-isopropenyl-heptanoate (R06390, EC 3.1.1.83). Catalysed by epsilon-lactone hydrolase: PQV96_11840.
Perillyl aldehyde => Perillic acid. Perillyl aldehyde + H2O + NAD+ <=> Perillic acid + NADH + H+ (R06366, EC 1.2.1.3). Catalysed by aldehyde dehydrogenase (NAD+): PQV96_10345.
(3S,6S)-6-Isopropenyl-3-methyl-2-oxo-oxepanone => (5S)-6-Hydroxy-5-isopropenyl-2-methylhexanoate. (3S,6S)-6-Isopropenyl-3-methyl-2-oxo-oxepanone + H2O <=> (5S)-6-Hydroxy-5-isopropenyl-2-methylhexanoate (R06393, EC 3.1.1.83). Catalysed by epsilon-lactone hydrolase: PQV96_11840.
(4S,7R)-4-Isopropenyl-7-methyl-2-oxo-oxepanone => (3S)-6-Hydroxy-3-isopropenyl-heptanoate. (4S,7R)-4-Isopropenyl-7-methyl-2-oxo-oxepanone + H2O <=> (3S)-6-Hydroxy-3-isopropenyl-heptanoate (R06392, EC 3.1.1.83). Catalysed by epsilon-lactone hydrolase: PQV96_11840.

The pathway described above: Limonene and pinene degradation - Acidovorax temperans
KEGG pathway atem00903
Class: Metabolism > Metabolism of terpenoids and polyketides
